Organism: Hapsidospora chrysogenum ATCC 11550. Proteins placed by automatic annotation (unreviewed entries).

Member: pyridoxal 5'-phosphate synthase (glutamine hydrolyzing) (EC 4.3.3.6). Genes: ACRE_003710 (A0A086TH02)
  aldehydo-D-ribose 5-phosphate + D-glyceraldehyde 3-phosphate + L-glutamine = pyridoxal 5'-phosphate + L-glutamate + phosphate + 3 H2O + H(+) [RHEA:31507]

Pathway: pyridoxal 5'-phosphate biosynthesis (cofactor biosynthesis) in Hapsidospora chrysogenum ATCC 11550.
